Lipids in Pedobacter steynii DX4
Subsystem of EMBL GEMs Pedobacter steynii DX4, a genome-scale metabolic model of Pedobacter steynii DX4. It holds 7 reactions and 7 genes.
The model file names no subsystems; reactions are grouped by the subsystem or pathway that their identifiers have in BiGG, VMH, KEGG or MetaCyc, so a group may be only a fragment of its pathway.

1. Acetyl CoA C acyltransferase  decanoyl CoA (ACACT5r_1), EC 2.3.1.16
   Acetyl-CoA + Decanoyl CoA ⇌ 3-Oxododecanoyl-CoA + Coenzyme A  (cytosol)
   Genes: WP_069378730.1

2. Acetyl CoA C acyltransferase  dodecanoyl CoA (ACACT6r_1)
   Acetyl-CoA + Dodecanoyl CoA n C120CoA ⇌ 3-Oxotetradecanoyl-CoA + Coenzyme A  (cytosol)
   Genes: WP_069378730.1

3. Acyl CoA dehydrogenase  2 methylbutnoyl CoA (ACOAD20), EC 1.3.99.2
   O2 + 2 2-Methylbutanoyl-CoA → 2 H2O + 2 Trans-2-Methylbut-2-enoyl-CoA  (cytosol)
   Genes: WP_069378731.1 or WP_069379799.1

4. Acyl CoA dehydrogenase  decanoyl CoA (ACOAD4_1), EC 1.1.1, 1.3.99.3
   Nicotinamide adenine dinucleotide + Decanoyl CoA ⇌ Trans-Dec-2-enoyl-CoA + H+ + Nicotinamide adenine dinucleotide - reduced  (cytosol)
   Genes: WP_069379268.1 or WP_069379799.1

5. Acyl CoA dehydrogenase  dodecanoyl CoA (ACOAD5_1)
   Nicotinamide adenine dinucleotide + Dodecanoyl CoA n C120CoA ⇌ H+ + Nicotinamide adenine dinucleotide - reduced + Trans Dodec 2 enoyl CoA  (cytosol)
   Genes: WP_069379268.1 or WP_069379799.1

6. 3 hydroxyacyl CoA dehydrogenase (HACOADr)
   Nicotinamide adenine dinucleotide + 3-Hydroxy-2-methylpropanoate → H+ + Nicotinamide adenine dinucleotide - reduced + S Methylmalonate semialdehyde  (cytosol)
   Genes: WP_069378729.1

7. B-ketoacyl synthetase (n-C14:0) (KAS2), EC 2.3.1.41
   Acetyl-CoA + 17 H+ + 6 Malonyl-CoA + 12 Nicotinamide adenine dinucleotide phosphate - reduced → 6 CO2 + 7 Coenzyme A + 5 H2O + 12 Nicotinamide adenine dinucleotide phosphate + Tetradecanoate (n-C14:0)  (cytosol)
   Genes: WP_069378291.1 and WP_069378418.1